A KEGG organism pathway
Organism: Macaca mulatta (rhesus monkey) (Eukaryotes > Animals > Mammals > Primates)
Derived from the reference map by orthology, which does not show that the pathway is active here.

[Interactions and regulation (reference wiring, genes placed by orthology)]
  Key: -> activation, -| inhibition, => induced expression, =| repressed expression, --- binding, -+- dissociation, ..> indirect effect, -/- lost interaction, ... state change.
  Hydrochloric acid -> PGA4 group (PGA4, 694706 [PGA], 106996192 [PGA], 100428154 [PGA], 694646 [PGA])

[Genes]
  694706: pepsin A-2/A-3 [K06002; EC 3.4.23.1]
  PGA4 (694562): pepsin A precursor [K06002; EC 3.4.23.1]
  106996192: pepsin A-1 [K06002; EC 3.4.23.1]
  100428154: LOW QUALITY PROTEIN: pepsin F-like [K06002; EC 3.4.23.1]
  694646: pepsin A-4 [K06002; EC 3.4.23.1]
  PRSS2 (698352): trypsin-2 precursor [K01312; EC 3.4.21.4]
  PRSS1 (698729): trypsin-1 precursor [K01312; EC 3.4.21.4]
  716882: putative trypsin-6 isoform X1 [K01312; EC 3.4.21.4]
  698859: putative trypsin-6 [K01312; EC 3.4.21.4]
  114677048: trypsin-2-like isoform X1 [K01312; EC 3.4.21.4]
  114677057: trypsin-3-like [K01312; EC 3.4.21.4]
  699109: putative trypsin-6 [K01312; EC 3.4.21.4]
  CTRB1 (713851): chymotrypsinogen B [K01310; EC 3.4.21.1]
  CTRB2 (711100): chymotrypsinogen B2 precursor [K01310; EC 3.4.21.1]
  CTRL (701625): chymotrypsin-like protease CTRL-1 isoform X2 [K09632; EC 3.4.21.-]
  694691: chymotrypsin-like elastase family member 2A [K01346; EC 3.4.21.71]
  CELA2B (106992406): chymotrypsin-like elastase family member 2B [K01346; EC 3.4.21.71]
  114674066: chymotrypsin-like elastase family member 2A [K01346; EC 3.4.21.71]
  114674067: chymotrypsin-like elastase family member 2A [K01346; EC 3.4.21.71]
  114675932: chymotrypsin-like elastase family member 2A [K01346; EC 3.4.21.71]
  100426744: chymotrypsin-like elastase family member 2A [K01346; EC 3.4.21.71]
  CELA3 (574236): chymotrypsin-like elastase family member 3B precursor [K01345; EC 3.4.21.70]
  CPA1 (703095): carboxypeptidase A1 [K08779; EC 3.4.17.1]
  CPA2 (706684): carboxypeptidase A2 [K01298; EC 3.4.17.15]
  CPA3 (712564): mast cell carboxypeptidase A isoform X1 [K08780; EC 3.4.17.1]
  CPB1 (712639): carboxypeptidase B [K01291; EC 3.4.17.2]
  CPB2 (703317): carboxypeptidase B2 isoform X1 [K01300; EC 3.4.17.20]
  SLC9A3 (708641): sodium/hydrogen exchanger 3 [K12040]
  SLC15A1 (574257): solute carrier family 15 member 1 [K14206]
  ATP1A1 (710368): sodium/potassium-transporting ATPase subunit alpha-1 [K01539; EC 7.2.2.13]
  ATP1A2 (720191): sodium/potassium-transporting ATPase subunit alpha-2 [K01539; EC 7.2.2.13]
  ATP1A3 (706513): sodium/potassium-transporting ATPase subunit alpha-3 [K01539; EC 7.2.2.13]
  ATP1A4 (719623): sodium/potassium-transporting ATPase subunit alpha-4 isoform X1 [K01539; EC 7.2.2.13]
  ATP1B2 (716093): sodium/potassium-transporting ATPase subunit beta-2 [K01540]
  ATP1B1 (700443): sodium/potassium-transporting ATPase subunit beta-1 [K01540]
  ATP1B4 (696160): protein ATP1B4 [K01540]
  ATP1B3 (716682): sodium/potassium-transporting ATPase subunit beta-3 [K01540]
  FXYD2 (704049): sodium/potassium-transporting ATPase subunit gamma isoform X1 [K01538]
  KCNN4 (712383): intermediate conductance calcium-activated potassium channel protein 4 [K04945]
  KCNK5 (719563): potassium channel subfamily K member 5 [K04916]
  KCNE3 (718902): potassium voltage-gated channel subfamily E member 3 [K04897]
  KCNQ1 (721211): potassium voltage-gated channel subfamily KQT member 1 isoform X1 [K04926]
  KCNJ13 (713741): inward rectifier potassium channel 13 isoform X1 [K05006]
  SLC38A2 (702253): sodium-coupled neutral amino acid transporter 2 [K14207]
  MME (707667): neprilysin [K01389; EC 3.4.24.11]
  MEP1A (704781): meprin A subunit alpha [K01395; EC 3.4.24.18]
  MEP1B (707036): meprin A subunit beta [K08606; EC 3.4.24.63]
  ACE2 (712790): angiotensin-converting enzyme 2 precursor [K09708; EC 3.4.17.23]
  PRCP (701305): lysosomal Pro-X carboxypeptidase precursor [K01285; EC 3.4.16.2]
  DPP4 (654491): dipeptidyl peptidase 4 [K01278; EC 3.4.14.5]
  XPNPEP2 (701972): xaa-Pro aminopeptidase 2 [K14208; EC 3.4.11.9]
  SLC1A1 (694947): excitatory amino acid transporter 3 [K05612]
  SLC1A5 (716843): neutral amino acid transporter B(0) [K05616]
  SLC8A2 (718243): sodium/calcium exchanger 2 isoform X1 [K05849]
  SLC8A1 (574193): sodium/calcium exchanger 1 precursor [K05849]
  SLC8A3 (713061): sodium/calcium exchanger 3 isoform X2 [K05849]
  SLC6A19 (100424683): sodium-dependent neutral amino acid transporter B(0)AT1 isoform X1 [K05334]
  SLC3A2 (722218): 4F2 cell-surface antigen heavy chain isoform X1 [K06519]
  SLC7A8 (713511): large neutral amino acids transporter small subunit 2 [K13781]
  SLC36A1 (713630): proton-coupled amino acid transporter 1 isoform X1 [K14209]
  SLC36A4 (696671): proton-coupled amino acid transporter 4 isoform X1 [K14209]
  SLC36A3 (713439): proton-coupled amino acid transporter 3 isoform X1 [K14209]
  SLC36A2 (713509): proton-coupled amino acid transporter 2 isoform X1 [K14209]
  SLC16A10 (696132): monocarboxylate transporter 10 [K08187]
  SLC3A1 (714035): neutral and basic amino acid transport protein rBAT [K14210]
  SLC7A9 (703081): B(0,+)-type amino acid transporter 1 [K13868]
  SLC7A7 (712466): Y+L amino acid transporter 1 [K13867]
  ELN (574132): elastin isoform X1 [K14211]
  COL1A1 (574201): collagen alpha-1(I) chain isoform X1 [K06236]
  COL1A2 (700359): collagen alpha-2(I) chain precursor [K06236]
  COL2A1 (704851): collagen alpha-1(II) chain isoform X2 [K19719]
  COL3A1 (574131): collagen alpha-1(III) chain precursor [K19720]
  COL4A4 (708287): collagen alpha-4(IV) chain isoform X1 [K06237]
  COL4A1 (700281): collagen alpha-1(IV) chain [K06237]
  COL4A6 (703707): collagen alpha-6(IV) chain isoform X1 [K06237]
  COL4A2 (100429807): collagen alpha-2(IV) chain isoform X1 [K06237]
  COL4A5 (703814): collagen alpha-5(IV) chain isoform X1 [K06237]
  COL4A3 (712444): collagen alpha-3(IV) chain isoform X1 [K06237]
  COL5A1 (722014): collagen alpha-1(V) chain isoform X1 [K19721]
  COL5A2 (712935): collagen alpha-2(V) chain isoform X1 [K19721]
  COL5A3 (711418): collagen alpha-3(V) chain isoform X1 [K19721]
  COL11A1 (712753): collagen alpha-1(XI) chain isoform X1 [K19721]
  COL11A2 (718050): collagen alpha-2(XI) chain isoform X2 [K19721]
  COL24A1 (711713): collagen alpha-1(XXIV) chain isoform X1 [K19721]
  COL27A1 (708556): collagen alpha-1(XXVII) chain isoform X1 [K19721]
  COL6A1 (721855): collagen alpha-1(VI) chain [K06238]
  COL6A3 (694701): collagen alpha-3(VI) chain isoform X4 [K06238]
  COL6A2 (709493): collagen alpha-2(VI) chain isoform X2 [K06238]
  COL6A6 (719319): collagen alpha-6(VI) chain isoform X1 [K06238]
  693357: collagen alpha-4(VI) chain-like isoform X1 [K06238]
  COL6A5 (719331): collagen alpha-5(VI) chain [K06238]
  COL8A1 (100423514): collagen alpha-1(VIII) chain isoform X3 [K23455]
  COL8A2 (713447): collagen alpha-2(VIII) chain [K23455]
  COL9A2 (694248): collagen alpha-2(IX) chain isoform X2 [K08131]
  COL9A3 (719943): collagen alpha-3(IX) chain isoform X2 [K08131]
  COL9A1 (714809): collagen alpha-1(IX) chain isoform X4 [K08131]
  COL10A1 (716223): collagen alpha-1(X) chain precursor [K19479]
  COL12A1 (717820): collagen alpha-1(XII) chain isoform X1 [K08132]
  COL13A1 (716986): collagen alpha-1(XIII) chain isoform X1 [K16617]
  COL14A1 (702878): collagen alpha-1(XIV) chain isoform X1 [K08133]
  COL15A1 (715003): collagen alpha-1(XV) chain isoform X1 [K08135]
  COL16A1 (706149): collagen alpha-1(XVI) chain isoform X1 [K24339]
  COL18A1 (721919): collagen alpha-1(XVIII) chain isoform X1 [K06823]
  COL19A1 (716948): collagen alpha-1(XIX) chain isoform X1 [K24340]
  COL20A1 (719698): LOW QUALITY PROTEIN: collagen alpha-1(XX) chain [K24357]
  114675481: LOW QUALITY PROTEIN: collagen alpha-1(XX) chain-like [K24357]
  COL21A1 (712070): collagen alpha-1(XXI) chain isoform X1 [K16629]
  COL22A1 (100425803): collagen alpha-1(XXII) chain [K16630]
  COL23A1 (709456): collagen alpha-1(XXIII) chain isoform X1 [K24355]
  COL25A1 (697122): collagen alpha-1(XXV) chain isoform X3 [K24356]
  COL26A1 (719721): collagen alpha-1(XXVI) chain isoform X1 [K24358]
  COL28A1 (106997530): collagen alpha-1(XXVIII) chain [K23619]

[Compounds on the reference map, across all species]
CO2; Ammonia; L-Glutamate; Acetate; Glycine; L-Alanine; L-Lysine; L-Aspartate; L-Arginine; L-Glutamine; L-Serine; L-Methionine; Calcium cation; L-Tryptophan; L-Phenylalanine; H+; L-Tyrosine; L-Cysteine; beta-Alanine; L-Leucine; Putrescine; L-Histidine; Phenol; L-Proline; L-Asparagine; Propanoate; L-Valine; L-Threonine; Potassium cation; Butanoic acid; Hydrogen; Histamine; L-Isoleucine; Indole; Tyramine; L-Cystine; Hydrochloric acid; Sodium cation; Methane; 4-Cresol; Cadaverine; Piperidine; 2-Methylpropanoate; Branched chain fatty acid; 3-Methylbutanoic acid; L-Pyrrolysine; 2-Methylbutyrate

The pathway described above: Protein digestion and absorption - Macaca mulatta (rhesus monkey)
KEGG pathway mcc04974
Class: Organismal Systems > Digestive system

Protein is a dietary component essential for nutritional homeostasis in humans. Normally, ingested protein undergoes a complex series of degradative processes following the action of gastric, pancreatic and small intestinal enzymes. The result of this proteolytic activity is a mixture of amino acids and small peptides. Amino acids (AAs) are transported into the enterocyte (intestinal epithelial cell) by a variety of AA transporters that are specific for cationic (basic) AA, neutral AA, and anionic (acidic) AA. Small peptides are absorbed into enterocytes by the PEPT1 transporter. Inside enterocytes peptides are hydrolyzed, and the resulting amino acids are released together with those absorbed by AA transporters into blood via multiple, basolateral, AA transporters. Hydrolysis-resistant peptides, however, are transported out of the cells by a basolateral peptide transporter that has not been identified molecularly.

[Related pathways]
  Alanine, aspartate and glutamate metabolism; Tight junction; Gastric acid secretion; Pancreatic secretion

[References]
  Broer S. Amino acid transport across mammalian intestinal and renal epithelia. Physiol Rev 88:249-86 (2008) doi:10.1152/physrev.00018.2006
  Palacin M et al. The genetics of heteromeric amino acid transporters. Physiology (Bethesda) 20:112-24 (2005) doi:10.1152/physiol.00051.2004
  Goodman BE. Insights into digestion and absorption of major nutrients in humans. Adv Physiol Educ 34:44-53 (2010) doi:10.1152/advan.00094.2009
  Wagner CA et al. Function and structure of heterodimeric amino acid transporters. Am J Physiol Cell Physiol 281:C1077-93 (2001) doi:10.1152/ajpcell.2001.281.4.C1077
  Broer S. Apical transporters for neutral amino acids: physiology and pathophysiology. Physiology (Bethesda) 23:95-103 (2008) doi:10.1152/physiol.00045.2007
  Wu G. Intestinal mucosal amino acid catabolism. J Nutr 128:1249-52 (1998) PMID:9687539
  Daniel H. Molecular and integrative physiology of intestinal peptide transport. Annu Rev Physiol 66:361-84 (2004) doi:10.1146/annurev.physiol.66.032102.144149
  Rubio-Aliaga I and Daniel H. Mammalian peptide transporters as targets for drug delivery. Trends Pharmacol Sci 23:434-40 (2002) doi:10.1016/S0165-6147(02)02072-2
  Bai JP. Distribution of brush-border membrane peptidases along the rat intestine. Pharm Res 11:897-900 (1994) PMID:7937532
  Guarner F and Malagelada JR. Gut flora in health and disease. Lancet 361:512-9 (2003) doi:10.1016/S0140-6736(03)12489-0
  Smith EA and Macfarlane GT. Dissimilatory amino Acid metabolism in human colonic bacteria. Anaerobe 3:327-37 (1997) doi:10.1006/anae.1997.0121
  Schepers E et al. The gut: the forgotten organ in uremia? Blood Purif 29:130-6 (2010) doi:10.1159/000245639
  John H.Cummings. The large intestine in nutrition and disease Institut Danone
  Heitzmann D and Warth R. Physiology and pathophysiology of potassium channels in gastrointestinal epithelia. Physiol Rev 88:1119-82 (2008) doi:10.1152/physrev.00020.2007
